Protein processing in endoplasmic reticulum - Neomoorella humiferrea
KEGG pathway mhui04141
Organism: Neomoorella humiferrea (Prokaryotes > Bacteria > Clostridia > Neomoorella)
The steps and any description are KEGG's general ones. This genome's genes are matched to them by orthology.
Only part of this genome's gene assignments is listed here.
Class: Genetic Information Processing > Folding, sorting and degradation

The endoplasmic reticulum (ER) is a subcellular organelle where proteins are folded with the help of lumenal chaperones. Newly synthesized peptides enter the ER via the sec61 pore and are glycosylated. Correctly folded proteins are packaged into transport vesicles that shuttle them to the Golgi complex. Misfolded proteins are retained within the ER lumen in complex with molecular chaperones. Proteins that are terminally misfolded bind to BiP and are directed toward degradation through the proteasome in a process called ER-associated degradation (ERAD). Accumulation of misfolded proteins in the ER causes ER stress and activates a signaling pathway called the unfolded protein response (UPR). In certain severe situations, however, the protective mechanisms activated by the UPR are not sufficient to restore normal ER function and cells die by apoptosis.

## Genes
* ftsH_3 (MHLNE_16410): transitional endoplasmic reticulum ATPase [K13525]
* hspA (MHLNE_26020): HSP20 family protein [K13993]
